Organism: Lactuca sativa
Source: MapMan bin assignment (PLAZA 5.0)

Genes assigned to this bin (1):
- Lsat_1_v5_gn_3_36620

MapMan bin: Redox homeostasis > thiol-based redox regulation > thioredoxin activities > X-type thioredoxin
Identifier: 10.4.3.4
Parent bin: Redox homeostasis > thiol-based redox regulation > thioredoxin activities
